A KEGG organism pathway
Organism: Desertifilum tharense (Prokaryotes > Bacteria > Cyanobacteriota > Desertifilum)
Projected from a reference pathway through KEGG orthologs, so not all of it need apply to this organism.
Only part of this genome's gene assignments is listed here.

## Reaction sequence 1 (genes listed for only part of it)
(1) Octanoyl-[acp] => [Lipoyl-carrier protein E2]-N6-octanoyl-L-lysine. Reaction R12427.
(2) [Lipoyl-carrier protein E2]-N6-octanoyl-L-lysine => Enzyme N6-(dihydrolipoyl)lysine. [Lipoyl-carrier protein E2]-N6-octanoyl-L-lysine + [Fe-S] cluster scaffold protein carrying a [4Fe-4S]2+ cluster + 2 S-Adenosyl-L-methionine + 2 Reduced [2Fe-2S] ferredoxin + 8 H+ <=> Enzyme N6-(dihydrolipoyl)lysine + [Fe-S] cluster scaffold protein + 2 Hydrogen sulfide + 4 Fe2+ + 2 L-Methionine + 2 5'-Deoxyadenosine + 2 Oxidized [2Fe-2S] ferredoxin (R12423, EC 2.8.1.8). Catalysed by lipoyl synthase: lipA (BH720_022605).
(3) From the substrate of step 1: Octanoyl-[acp] => [Glycine cleavage system H]-N6-octanoyl-L-lysine. Reaction R12428.
(4) [Glycine cleavage system H]-N6-octanoyl-L-lysine => Dihydrolipoylprotein. [Glycine cleavage system H]-N6-octanoyl-L-lysine + [Fe-S] cluster scaffold protein carrying a [4Fe-4S]2+ cluster + 2 S-Adenosyl-L-methionine + 2 Reduced [2Fe-2S] ferredoxin + 8 H+ <=> Dihydrolipoylprotein + [Fe-S] cluster scaffold protein + 2 Hydrogen sulfide + 4 Fe2+ + 2 L-Methionine + 2 5'-Deoxyadenosine + 2 Oxidized [2Fe-2S] ferredoxin (R12424, EC 2.8.1.8). Catalysed by lipoyl synthase: lipA.

## Further reactions
Pyruvate + Thiamin diphosphate => 2-(alpha-Hydroxyethyl)thiamine diphosphate. Pyruvate + Thiamin diphosphate <=> 2-(alpha-Hydroxyethyl)thiamine diphosphate + CO2 (R00014, EC 1.2.4.1). Catalysed by pyruvate dehydrogenase E1 component subunit beta: BH720_018700.
2-(alpha-Hydroxyethyl)thiamine diphosphate + Enzyme N6-(lipoyl)lysine <=> [Dihydrolipoyllysine-residue acetyltransferase] S-acetyldihydrolipoyllysine + Thiamin diphosphate (R03270, EC 1.2.4.1). Catalysed by pyruvate dehydrogenase E1 component subunit beta: BH720_018700.
[Protein]-S8-aminomethyldihydrolipoyllysine + Tetrahydrofolate <=> Dihydrolipoylprotein + 5,10-Methylenetetrahydrofolate + Ammonia (R04125, EC 2.1.2.10). Catalysed by glycine cleavage system T protein (aminomethyltransferase): gcvT (BH720_011595), tsaD (BH720_016605).

## Other genes on the map
gcvH (BH720_016610): glycine cleavage system H protein [K02437]

Name of this pathway: Lipoic acid metabolism - Desertifilum tharense
KEGG pathway dtb00785
Class: Metabolism > Metabolism of cofactors and vitamins

## Modules complete in this genome
Lipoic acid biosynthesis, plants and bacteria, octanoyl-ACP => dihydrolipoyl-E2/H (M00881)
